Organism: Rathayibacter tritici. Proteins placed by automatic annotation (unreviewed entries).

Sub-pathway: CDP-diacylglycerol from sn-glycerol 3-phosphate
Step 3 of 3: phosphatidate cytidylyltransferase (EC 2.7.7.41). Genes: A6122_1475 (A0A160KSE4)
  a 1,2-diacyl-sn-glycero-3-phosphate + CTP + H(+) = a CDP-1,2-diacyl-sn-glycerol + diphosphate [RHEA:16229]

Pathway: CDP-diacylglycerol biosynthesis (phospholipid metabolism) in Rathayibacter tritici.
